A KEGG organism pathway
Organism: Thermomonas sp. HDW16 (Prokaryotes > Bacteria > other Gammaproteobacteria > Thermomonas)
Derived from the reference map by orthology, which does not show that the pathway is active here.

Reaction sequence 1
1) L-Glutamate => L-Glutamyl 5-phosphate. ATP + L-Glutamate <=> ADP + L-Glutamyl 5-phosphate (R00239, EC 2.7.2.11). Catalysed by glutamate 5-kinase: proB (G7079_09285).
2) L-Glutamyl 5-phosphate => L-Glutamate 5-semialdehyde. L-Glutamate 5-semialdehyde + Orthophosphate + NADP+ <=> L-Glutamyl 5-phosphate + NADPH + H+ (R03313, EC 1.2.1.41). Catalysed by glutamate-5-semialdehyde dehydrogenase: G7079_09280.
3) L-Glutamate 5-semialdehyde <=> (S)-1-Pyrroline-5-carboxylate. L-Glutamate 5-semialdehyde <=> (S)-1-Pyrroline-5-carboxylate + H2O (R03314). Non-enzymatic.
4) (S)-1-Pyrroline-5-carboxylate <=> L-Proline. L-Proline + NADP+ <=> (S)-1-Pyrroline-5-carboxylate + NADPH + H+ (R01251, EC 1.5.1.2). Catalysed by pyrroline-5-carboxylate reductase: G7079_04295.

Reaction sequence 2
1) L-Proline => (S)-1-Pyrroline-5-carboxylate. L-Proline + Quinone <=> (S)-1-Pyrroline-5-carboxylate + Hydroquinone (R01253, EC 1.5.5.2). Catalysed by RHH-type transcriptional regulator, proline utilization regulon repressor / proline dehydrogenase / delta 1-pyrroline-5-carboxylate dehydrogenase: putA (G7079_02315).
2) (S)-1-Pyrroline-5-carboxylate <=> L-Glutamate 5-semialdehyde. L-Glutamate 5-semialdehyde <=> (S)-1-Pyrroline-5-carboxylate + H2O (R03314). Non-enzymatic.
3) L-Glutamate 5-semialdehyde => L-Glutamate. L-Glutamate 5-semialdehyde + NADP+ + H2O <=> L-Glutamate + NADPH + H+ (R13148, EC 1.2.1.88). Catalysed by RHH-type transcriptional regulator, proline utilization regulon repressor / proline dehydrogenase / delta 1-pyrroline-5-carboxylate dehydrogenase: putA.

Reaction sequence 3 (genes listed for only part of it)
1) L-Arginine => Agmatine. L-Arginine <=> Agmatine + CO2 (R00566, EC 4.1.1.19). Catalysed by arginine decarboxylase: speA (G7079_02095).
2) Agmatine => Putrescine. Reaction R01157. No gene is listed for this step.
3) New starting compound: S-Adenosyl-L-methionine => S-Adenosylmethioninamine. S-Adenosyl-L-methionine + H+ <=> S-Adenosylmethioninamine + CO2 (R00178, EC 4.1.1.50). Catalysed by S-adenosylmethionine decarboxylase: speD (G7079_12740).
4) S-Adenosylmethioninamine + Putrescine => Spermidine. S-Adenosylmethioninamine + Putrescine <=> 5'-Methylthioadenosine + Spermidine (R01920, EC 2.5.1.16). Catalysed by spermidine synthase: speE (G7079_02090).

Further reactions
* N-Acetylputrescine => N4-Acetylaminobutanal. N-Acetylputrescine + H2O + Oxygen <=> N4-Acetylaminobutanal + Ammonia + Hydrogen peroxide (R04025, EC 1.4.3.4). Catalysed by monoamine oxidase: G7079_03240.
* (S)-1-Pyrroline-5-carboxylate <=> L-Proline. L-Proline + NAD+ <=> (S)-1-Pyrroline-5-carboxylate + NADH + H+ (R01248, EC 1.5.1.2). Catalysed by pyrroline-5-carboxylate reductase: G7079_04295.
* L-Arginine => L-Ornithine. L-Arginine + H2O <=> L-Ornithine + Urea (R00551, EC 3.5.3.1). Catalysed by arginase: rocF (G7079_12995).
* 4-Guanidinobutanamide => 4-Guanidinobutanoate. 4-Guanidinobutanamide + H2O <=> 4-Guanidinobutanoate + Ammonia (R03180, EC 3.5.1.4). Catalysed by amidase: G7079_11160.
* Agmatine => N-Carbamoylputrescine. Agmatine + H2O <=> N-Carbamoylputrescine + Ammonia (R01416, EC 3.5.3.12). Catalysed by agmatine deiminase: G7079_09025.
* N-Carbamoylputrescine => Putrescine. N-Carbamoylputrescine + H2O <=> Putrescine + CO2 + Ammonia (R01152, EC 3.5.1.53). Catalysed by N-carbamoylputrescine amidase: G7079_07455.
* L-Glutamate 5-semialdehyde => L-Glutamate. L-Glutamate 5-semialdehyde + NAD+ + H2O <=> L-Glutamate + NADH + H+ (R00245, EC 1.2.1.88). Catalysed by RHH-type transcriptional regulator, proline utilization regulon repressor / proline dehydrogenase / delta 1-pyrroline-5-carboxylate dehydrogenase: putA.
* (S)-1-Pyrroline-5-carboxylate => L-Glutamate. (S)-1-Pyrroline-5-carboxylate + NAD+ + 2 H2O <=> L-Glutamate + NADH + H+ (R00707, EC 1.2.1.88). Catalysed by RHH-type transcriptional regulator, proline utilization regulon repressor / proline dehydrogenase / delta 1-pyrroline-5-carboxylate dehydrogenase: putA.
* L-1-Pyrroline-3-hydroxy-5-carboxylate => Hydroxyproline. Hydroxyproline + NAD+ <=> L-1-Pyrroline-3-hydroxy-5-carboxylate + NADH + H+ (R03291, EC 1.5.1.2). Catalysed by pyrroline-5-carboxylate reductase: G7079_04295.
* L-1-Pyrroline-3-hydroxy-5-carboxylate => Hydroxyproline. Hydroxyproline + NADP+ <=> L-1-Pyrroline-3-hydroxy-5-carboxylate + NADPH + H+ (R03293, EC 1.5.1.2). Catalysed by pyrroline-5-carboxylate reductase: G7079_04295.
* L-4-Hydroxyglutamate semialdehyde => L-erythro-4-Hydroxyglutamate. L-erythro-4-Hydroxyglutamate + NADH + H+ <=> L-4-Hydroxyglutamate semialdehyde + NAD+ + H2O (R05051, EC 1.2.1.88). Catalysed by RHH-type transcriptional regulator, proline utilization regulon repressor / proline dehydrogenase / delta 1-pyrroline-5-carboxylate dehydrogenase: putA.
* L-erythro-4-Hydroxyglutamate => (4R)-4-Hydroxy-2-oxoglutarate. L-erythro-4-Hydroxyglutamate + 2-Oxoglutarate <=> (4R)-4-Hydroxy-2-oxoglutarate + L-Glutamate (R05052, EC 2.6.1.1). Catalysed by aspartate aminotransferase: G7079_11115.
* L-1-Pyrroline-3-hydroxy-5-carboxylate => L-erythro-4-Hydroxyglutamate. L-1-Pyrroline-3-hydroxy-5-carboxylate + NAD+ + 2 H2O <=> L-erythro-4-Hydroxyglutamate + NADH + H+ (R04444, EC 1.2.1.88). Catalysed by RHH-type transcriptional regulator, proline utilization regulon repressor / proline dehydrogenase / delta 1-pyrroline-5-carboxylate dehydrogenase: putA.
* L-1-Pyrroline-3-hydroxy-5-carboxylate => L-erythro-4-Hydroxyglutamate. L-1-Pyrroline-3-hydroxy-5-carboxylate + NADP+ + 2 H2O <=> L-erythro-4-Hydroxyglutamate + NADPH + H+ (R04445, EC 1.2.1.88). Catalysed by RHH-type transcriptional regulator, proline utilization regulon repressor / proline dehydrogenase / delta 1-pyrroline-5-carboxylate dehydrogenase: putA.
* Peptide => L-Proline. Peptide + H2O <=> L-Proline + Peptide (R00135, EC 3.4.11.5). Catalysed by proline iminopeptidase: pip (G7079_11570), G7079_13145.

Name of this pathway: Arginine and proline metabolism - Thermomonas sp. HDW16
KEGG pathway theh00330
Class: Metabolism > Amino acid metabolism

Modules complete in this genome
* Proline biosynthesis, glutamate => proline (M00015)
* Proline degradation, proline => glutamate (M00970)
